Target: PRKG2
Organism: Homo sapiens
Evidence: text mining, prediction, high-throughput screens or automatic expansion of pathway diagrams; not curated as such by hand
Identifier: Q13237
Protein name: cGMP-dependent protein kinase 2

Text-mined or predicted regulation:
Transcription factors without a cited paper, each regulates transcription of PRKG2: CTCF, EGR1, FOXA1, HNF4A, RUNX1, TAL1 [PAZAR, DoRothEA confidence D]; E2F4 [RegNetwork, TRED, DoRothEA confidence D]